L-leucine biosynthesis in Gluconobacter aidae

Class: Amino-acid biosynthesis. Proteins placed by automatic annotation (unreviewed entries).

Sub-pathway: L-leucine from 3-methyl-2-oxobutanoate
Step 1 of 4: 2-isopropylmalate synthase (EC 2.3.3.13). Genes: leuA (GFJ39_06755, A0A7X1VMP7)
  3-methyl-2-oxobutanoate + acetyl-CoA + H2O = (2S)-2-isopropylmalate + CoA + H(+) [RHEA:21524]
Step 2 of 4: 3-isopropylmalate dehydratase (EC 4.2.1.33). Genes: leuC (GFJ39_00125, A0A7X1SMC1), leuD (GFJ39_00130, A0A7X1SMC6)
  (2R,3S)-3-isopropylmalate = (2S)-2-isopropylmalate [RHEA:32287]
Step 3 of 4: 3-isopropylmalate dehydrogenase (EC 1.1.1.85). Genes: leuB (GFJ39_00135, A0A7X1SNF2)
  (2R,3S)-3-isopropylmalate + NAD(+) = 4-methyl-2-oxopentanoate + CO2 + NADH [RHEA:32271]
Step 4 of 4: branched-chain-amino-acid transaminase (EC 2.6.1.42). Genes: GFJ39_08185 (A0A7X1SQ96)
  L-isoleucine + 2-oxoglutarate = (S)-3-methyl-2-oxopentanoate + L-glutamate [RHEA:24801]
  L-valine + 2-oxoglutarate = 3-methyl-2-oxobutanoate + L-glutamate [RHEA:24813]
  L-leucine + 2-oxoglutarate = 4-methyl-2-oxopentanoate + L-glutamate [RHEA:18321]
